UMP biosynthesis via de novo pathway in Amblyomma aureolatum

Class: Pyrimidine metabolism. Proteins placed by automatic annotation (unreviewed entries).

Sub-pathway: (S)-dihydroorotate from bicarbonate
Step 2 of 3: aspartate carbamoyltransferase (EC 2.1.3.2); carbamoyl-phosphate synthase (glutamine-hydrolyzing) (EC 6.3.5.5); carbamoyl-phosphate synthase (ammonia) (EC 6.3.4.16); glutaminase (EC 3.5.1.2). Genes: A0A1E1XFH7
  carbamoyl phosphate + L-aspartate = N-carbamoyl-L-aspartate + phosphate + H(+) [RHEA:20013]
  hydrogencarbonate + L-glutamine + 2 ATP + H2O = carbamoyl phosphate + L-glutamate + 2 ADP + phosphate + 2 H(+) [RHEA:18633]
  hydrogencarbonate + NH4(+) + 2 ATP = carbamoyl phosphate + 2 ADP + phosphate + 2 H(+) [RHEA:18029]
  L-glutamine + H2O = L-glutamate + NH4(+) [RHEA:15889]

Sub-pathway: orotate from (S)-dihydroorotate (quinone route)
Step 1 of 1: dihydroorotate dehydrogenase (quinone) (EC 1.3.5.2). Genes: A0A1E1XAL8
  (S)-dihydroorotate + a quinone = orotate + a quinol [RHEA:30187]

Not placed at a step:
Other members. Genes: A0A1E1XHD8
